phaeogem Aureococcus anophagefferens: D-glucuronate degradation I
Organism: Aureococcus anophagefferens
3 reactions and 4 genes.

reaction | equation | compartment | EC | gene rule | PMID
L-XYLULOSE-REDUCTASE-RXN: Xylitol:NADP+ 4-oxidoreductase (L-xylulose-forming) | xylitol + NADP+ <-> L-xylulose + NADPH + H+ | cytosol | - | (EGB05611 and EGB06046) or (EGB11971) | -
RXN-14693 | D-glucopyranuronate <-> aldehydo-D-glucuronate | cytosol | - | - | -
GLUCURONATE-REDUCTASE-RXN: L-glucuronate reductase | aldehydo-D-glucuronate + NADPH + H+ -> L-gulonate + NADP+ | cytosol | - | EGB09547 | -

Genes: EGB09547, EGB05611, EGB06046, EGB11971